One subsystem of AGORA2 Nigerium massiliense SIT5, a genome-scale metabolic model of Nigerium massiliense SIT5, version 2.01: 24 reactions and 11 genes.
Reactions are grouped by the subsystem they have in other AGORA2 strains.

- ATP + Cobinamide + H+ ⇌ Adenosyl cobinamide + triphosphate(5-) in the cytoplasm. Cobinamide adenyltransferase (EC 2.5.1.17), encoded by BN1187_RS02275. MetaNetX MNXR81868.
- Adenosyl cobinamide + ATP → Adenosyl cobinamide phosphate + ADP + H+ in the cytoplasm. Adenosyl cobinamide kinase (EC 2.7.1.156), encoded by BN1187_RS12355. MetaNetX MNXR81559.
- Adenosyl cobinamide phosphate + GTP + H+ → Adenosine-GDP-cobinamide + Diphosphate in the cytoplasm. Adenosyl cobinamide phosphate guanyltransferase (EC 2.7.1.156), encoded by BN1187_RS12355. MetaNetX MNXR356.
- Adenosine-GDP-cobinamide + N1-(alpha-D-ribosyl)-5,6-dimethylbenzimidazole → Adenosylcobalamin + GMP + H+ in the cytoplasm. Adenosylcobalamin 5-phosphate synthase (EC 3.1.3.73), no gene assigned. MetaNetX MNXR81563.
- Adenosyl cobinamide + GTP → Adenosyl cobinamide phosphate + GDP + H+ in the cytoplasm. Adenosyl cobinamide kinase (GTP) (EC 2.7.1.156), encoded by BN1187_RS12355. MetaNetX MNXR85460.
- S-Adenosyl-L-methionine + cobalt-precorrin 2 → S-Adenosyl-L-homocysteine + cobalt-precorrin 3 + H+ in the cytoplasm. precorrin-2 C20-methyltransferase (EC 2.1.1.130), encoded by BN1187_RS04065. MetaNetX MNXR82029.
- S-Adenosyl-L-methionine + Precorrin 1 ⇌ S-Adenosyl-L-homocysteine + dihydrosirohydrochlorin in the cytoplasm. S adenosyl L methionine precorrin 1 C methyltransferase, encoded by BN1187_RS04255. MetaNetX MNXR6043.
- S-Adenosyl-L-methionine + Uroporphyrinogen III ⇌ S-Adenosyl-L-homocysteine + H+ + Precorrin 1 in the cytoplasm. S adenosyl L methionine uroporphyrinogen III C methyltransferase, encoded by BN1187_RS04255. MetaNetX MNXR5475.
- S-Adenosyl-L-methionine + dihydrosirohydrochlorin → S-Adenosyl-L-homocysteine + H+ + Precorrin 3 A in the cytoplasm. precorrin-2 C20-methyltransferase (EC 2.1.1.130), encoded by BN1187_RS04065. MetaNetX MNXR4115.
- dihydrosirohydrochlorin + NAD+ → H+ + NADH + sirohydrochlorin in the cytoplasm. sirohydrochlorin dehydrogenase (NAD) (EC 1.3.1.76, 2.1.1.107), no gene assigned. MetaNetX MNXR69898.
- Fe2+ + sirohydrochlorin → 3 H+ + Siroheme in the cytoplasm. sirohydrochlorin ferrochelatase (EC 2.1.1.107, 1.3.1.76, 4.99.1.4), encoded by BN1187_RS08570. MetaNetX MNXR69900.
- S-Adenosyl-L-methionine + cobalt-precorrin 3 → S-Adenosyl-L-homocysteine + cobalt-precorrin 4 in the cytoplasm. precorrin-3B C17-methyltransferase (EC 2.1.1.131), encoded by BN1187_RS04075. MetaNetX MNXR68567.
- S-Adenosyl-L-methionine + cobalt-precorrin 4 → S-Adenosyl-L-homocysteine + cobalt-precorrin 5 + H+ in the cytoplasm. precorrin-4 C11-methyltransferase (EC 2.1.1.133), encoded by BN1187_RS04070. MetaNetX MNXR68568.
- cobalt-precorrin 8 ⇌ Cobyrinate in the cytoplasm. precorrin-8X methylmutase (EC 5.4.1.2), encoded by BN1187_RS04225. MetaNetX MNXR82041.
- 2 S-Adenosyl-L-methionine + Coproporphyrinogen III → 2 CO2 + 2 5-Deoxyadenosine + 2 L-methionine + Protoporphyrinogen IX in the cytoplasm. Oxygen Independent coproporphyrinogen-III oxidase (EC 1.3.99.22), no gene assigned. MetaNetX MNXR1273.
- ATP + Cob(I)yrinate a,c diamide + H+ → Adenosyl cobyrinate diamide + triphosphate(5-) in the cytoplasm. cob(I)yrinic acid a,c-diamide adenosyltransferase (EC 2.5.1.17), encoded by BN1187_RS02275. MetaNetX MNXR82082.
- Adenosyl cobyrinate diamide + 4 ATP + 4 L-glutamine + 4 H2O → adenosyl-cobyric acid + 4 ADP + 4 L-glutamate + 4 H+ + 4 phosphate in the cytoplasm. adenosylcobyric acid synthase (glutamine-hydrolysing) (EC 6.3.5.10), encoded by BN1187_RS02270. MetaNetX MNXR81554.
- adenosyl-cobyric acid + 1-Aminopropan-2-ol + ATP → Adenosyl cobinamide + ADP + H+ + phosphate in the cytoplasm. adenosylcobinamide-phosphate synthase (EC 6.3.1.10), encoded by BN1187_RS02265. MetaNetX MNXR81553.
- adenosyl-cobyric acid + D-1-Aminopropan-2-ol O-phosphate + ATP → Adenosyl cobinamide phosphate + ADP + H+ + phosphate in the cytoplasm. adenosylcobinamide-phosphate synthase (EC 6.3.1.10), encoded by BN1187_RS02265. MetaNetX MNXR469.
- S-Adenosyl-L-methionine + Precorrin 3B → S-Adenosyl-L-homocysteine + 3 H+ + Precorrin 4 in the cytoplasm. precorrin-3B C17-methyltransferase (EC 2.1.1.131), encoded by BN1187_RS04075. MetaNetX MNXR4114.
- S-Adenosyl-L-methionine + Precorrin 4 → S-Adenosyl-L-homocysteine + H+ + Precorrin 5 in the cytoplasm. precorrin-4 C11-methyltransferase (EC 2.1.1.133), encoded by BN1187_RS04070. MetaNetX MNXR4113.
- S-Adenosyl-L-methionine + H2O + Precorrin 5 → Acetate + S-Adenosyl-L-homocysteine + H+ + Precorrin 6A in the cytoplasm. Precorrin 5 <=> Precorrin 6X (EC 2.1.1.152), encoded by BN1187_RS09760. MetaNetX MNXR4564.
- H+ + Precorrin 8 → Hydrogenobyrinate in the cytoplasm. precorrin-8X methylmutase (EC 5.4.1.2), encoded by BN1187_RS04225. MetaNetX MNXR83577.
- N1-(5-Phospho-alpha-D-ribosyl)-5,6-dimethylbenzimidazole + H2O → phosphate + N1-(alpha-D-ribosyl)-5,6-dimethylbenzimidazole in the cytoplasm. alpha-ribazole 5-phosphate phosphatase (EC 3.1.3.-), no gene assigned. MetaNetX MNXR4671.

Genes: BN1187_RS12355, BN1187_RS02265, BN1187_RS02270, BN1187_RS02275, BN1187_RS04065, BN1187_RS04075, BN1187_RS04070, BN1187_RS04225, BN1187_RS04255, BN1187_RS09760, BN1187_RS08570

Subsystem: Vitamin B12 metabolism